Organism: Vibrio nereis. Proteins placed by automatic annotation (unreviewed entries).

Sub-pathway: ppGpp from GDP
Step 1 of 1: guanosine-3',5'-bis(diphosphate) 3'-diphosphatase (EC 3.1.7.2). Genes: AKJ17_13145 (A0A0M0HLG6)
  guanosine 3',5'-bis(diphosphate) + H2O = GDP + diphosphate + H(+) [RHEA:14253]

Sub-pathway: ppGpp from GTP
Step 2 of 2: guanosine-5'-triphosphate,3'-diphosphate diphosphatase (EC 3.6.1.40). Genes: gppA (AKJ17_12880, A0A0M0HLR6)
  guanosine 3'-diphosphate 5'-triphosphate + H2O = guanosine 3',5'-bis(diphosphate) + phosphate + H(+) [RHEA:13073]

Pathway: ppGpp biosynthesis (purine metabolism) in Vibrio nereis.
